Cysteine and methionine metabolism - Pseudochrobactrum sp. XF203
KEGG pathway psxf00270
Organism: Pseudochrobactrum sp. XF203 (Prokaryotes > Bacteria > Alphaproteobacteria > Pseudochrobactrum)
Derived from the reference map by orthology, which does not show that the pathway is active here.
Class: Metabolism > Amino acid metabolism

[Methionine degradation (module M00035, complete in this genome)]
1) L-Methionine => S-Adenosyl-L-methionine. Orthophosphate + Diphosphate + S-Adenosyl-L-methionine <=> ATP + L-Methionine + H2O (R00177, EC 2.5.1.6). Catalysed by S-adenosylmethionine synthetase: metK (LDL70_15600).
2) S-Adenosyl-L-methionine => S-Adenosyl-L-homocysteine. S-Adenosyl-L-methionine + DNA cytosine <=> S-Adenosyl-L-homocysteine + 5-Methylcytosine in DNA (R04858, EC 2.1.1.37). Catalysed by DNA (cytosine-5)-methyltransferase 1: dcm (LDL70_07290), LDL70_07325.
3) S-Adenosyl-L-homocysteine => L-Homocysteine. S-Adenosyl-L-homocysteine + H2O <=> Adenosine + L-Homocysteine (R00192, EC 3.13.2.1). Catalysed by adenosylhomocysteinase: ahcY (LDL70_15225).
4) L-Serine + L-Homocysteine => L-Cystathionine. L-Serine + L-Homocysteine <=> L-Cystathionine + H2O (R01290, EC 4.2.1.22). Catalysed by cystathionine beta-synthase: LDL70_01065.

[Cysteine biosynthesis, serine => cysteine (module M00021, complete in this genome)]
1) L-Serine <=> O-Acetyl-L-serine. L-Serine + Acetyl-CoA <=> O-Acetyl-L-serine + CoA (R00586, EC 2.3.1.30). Catalysed by serine O-acetyltransferase: cysE (LDL70_09360).
2) O-Acetyl-L-serine + Hydrogen sulfide => L-Cysteine. O-Acetyl-L-serine + Hydrogen sulfide <=> L-Cysteine + Acetate (R00897, EC 2.5.1.47). Catalysed by cysteine synthase: LDL70_06800, cysK (LDL70_14395).

[Methionine biosynthesis, aspartate => homoserine => methionine (module M00017, partly present)]
1) L-Aspartate => 4-Phospho-L-aspartate. ATP + L-Aspartate <=> ADP + 4-Phospho-L-aspartate (R00480, EC 2.7.2.4). Catalysed by aspartate kinase: LDL70_12850.
2) 4-Phospho-L-aspartate => L-Aspartate 4-semialdehyde. L-Aspartate 4-semialdehyde + Orthophosphate + NADP+ <=> 4-Phospho-L-aspartate + NADPH + H+ (R02291, EC 1.2.1.11). Catalysed by aspartate-semialdehyde dehydrogenase: LDL70_14440.
3) L-Aspartate 4-semialdehyde <=> L-Homoserine. L-Homoserine + NAD+ <=> L-Aspartate 4-semialdehyde + NADH + H+ (R01773, EC 1.1.1.3). Catalysed by homoserine dehydrogenase: LDL70_09405. Alternatively: L-Homoserine + NADP+ <=> L-Aspartate 4-semialdehyde + NADPH + H+ (R01775, EC 1.1.1.3). Catalysed by homoserine dehydrogenase: LDL70_09405.
4) L-Homoserine <=> O-Succinyl-L-homoserine. Succinyl-CoA + L-Homoserine <=> CoA + O-Succinyl-L-homoserine (R01777, EC 2.3.1.46). Catalysed by homoserine O-acetyltransferase/O-succinyltransferase: LDL70_14630.
5) O-Succinyl-L-homoserine => L-Cystathionine. Reaction R03260. No gene is listed for this step.
6) From the product of step 3: L-Homoserine => O-Phospho-L-homoserine. Reaction R01771. No gene is listed for this step.
7) O-Phospho-L-homoserine => L-Cystathionine. Reaction R13363. No gene is listed for this step.
8) L-Cystathionine => L-Homocysteine. L-Cystathionine + H2O <=> L-Homocysteine + Ammonia + Pyruvate (R01286, EC 4.4.1.13). Catalysed by cysteine-S-conjugate beta-lyase: LDL70_04940.
9) L-Homocysteine => L-Methionine. 5-Methyltetrahydrofolate + L-Homocysteine <=> Tetrahydrofolate + L-Methionine (R00946, EC 2.1.1.13). Catalysed by 5-methyltetrahydrofolate--homocysteine methyltransferase: metH (LDL70_00855). Alternatively: 5-Methyltetrahydropteroyltri-L-glutamate + L-Homocysteine <=> Tetrahydropteroyltri-L-glutamate + L-Methionine (R04405, EC 2.1.1.14). Catalysed by 5-methyltetrahydropteroyltriglutamate--homocysteine methyltransferase: LDL70_02440, metE (LDL70_08130).

[Further reactions]
- 5'-Methylthioadenosine => 5-Methylthio-D-ribose. 5'-Methylthioadenosine + H2O <=> Adenine + 5-Methylthio-D-ribose (R01401, EC 3.2.2.9). Catalysed by adenosylhomocysteine nucleosidase: LDL70_03395.
- 5'-Methylthioadenosine => S-Methyl-5-thio-D-ribose 1-phosphate. 5'-Methylthioadenosine + Orthophosphate <=> Adenine + S-Methyl-5-thio-D-ribose 1-phosphate (R01402, EC 2.4.2.28). Catalysed by purine-nucleoside/S-methyl-5'-thioadenosine phosphorylase / adenosine deaminase: pgeF (LDL70_10525).
- S-Adenosyl-L-homocysteine => S-Ribosyl-L-homocysteine. S-Adenosyl-L-homocysteine + H2O <=> S-Ribosyl-L-homocysteine + Adenine (R00194, EC 3.2.2.9). Catalysed by adenosylhomocysteine nucleosidase: LDL70_03395.
- Methanethiol => L-Methionine. O-Acetyl-L-homoserine + Methanethiol <=> L-Methionine + Acetate (R00651, EC 2.5.1.49). Catalysed by O-acetylhomoserine (thiol)-lyase: LDL70_05330.
- L-Homoserine => O-Acetyl-L-homoserine. Acetyl-CoA + L-Homoserine <=> CoA + O-Acetyl-L-homoserine (R01776, EC 2.3.1.31). Catalysed by homoserine O-acetyltransferase/O-succinyltransferase: LDL70_14630.
- O-Acetyl-L-homoserine => L-Homocysteine. O-Acetyl-L-homoserine + Hydrogen sulfide <=> L-Homocysteine + Acetate (R01287, EC 2.5.1.49). Catalysed by O-acetylhomoserine (thiol)-lyase: LDL70_05330.
- O-Acetyl-L-homoserine => L-Homocysteine. O-Acetyl-L-homoserine + Thiosulfate + Thioredoxin + H+ <=> L-Homocysteine + Sulfite + Thioredoxin disulfide + Acetate (R02026). Catalysed by O-acetylhomoserine (thiol)-lyase: LDL70_05330.
- 2-Oxobutanoate <=> (S)-2-Aminobutanoate. (S)-2-Aminobutanoate + 2-Oxoglutarate <=> 2-Oxobutanoate + L-Glutamate (R10991, EC 2.6.1.42). Catalysed by branched-chain amino acid aminotransferase: LDL70_09605.
- (S)-2-Aminobutanoate => gamma-L-Glutamyl-L-2-aminobutyrate. ATP + L-Glutamate + (S)-2-Aminobutanoate <=> ADP + Orthophosphate + gamma-L-Glutamyl-L-2-aminobutyrate (R10993, EC 6.3.2.2). Catalysed by glutamate---cysteine ligase: LDL70_03070.
- gamma-L-Glutamyl-L-2-aminobutyrate => Ophthalmate. ATP + gamma-L-Glutamyl-L-2-aminobutyrate + Glycine <=> ADP + Orthophosphate + Ophthalmate (R10994, EC 6.3.2.3). Catalysed by glutathione synthase: gshB (LDL70_15400).
- O-Succinyl-L-homoserine => L-Homocysteine. O-Succinyl-L-homoserine + Hydrogen sulfide <=> L-Homocysteine + Succinate (R01288, EC 2.5.1.-). Catalysed by O-succinylhomoserine sulfhydrylase: LDL70_02750.
- L-Cysteine <=> Pyruvate. L-Cysteine + H2O <=> Hydrogen sulfide + Pyruvate + Ammonia (R00782, EC 4.4.1.13). Catalysed by cysteine-S-conjugate beta-lyase: LDL70_04940.
- 3-Sulfino-L-alanine => 3-Sulfinylpyruvate. 3-Sulfino-L-alanine + 2-Oxoglutarate <=> 3-Sulfinylpyruvate + L-Glutamate (R02619, EC 2.6.1.1). Catalysed by aspartate aminotransferase: LDL70_10400, LDL70_16645.
- Mercaptopyruvate => Pyruvate. Mercaptopyruvate + Thioredoxin <=> Hydrogen sulfide + Pyruvate + Thioredoxin disulfide (R03105, EC 2.8.1.2). Catalysed by thiosulfate/3-mercaptopyruvate sulfurtransferase: sseA (LDL70_12610).
- L-Cysteine <=> Mercaptopyruvate. L-Cysteine + 2-Oxoglutarate <=> Mercaptopyruvate + Glutamate (R00896, EC 2.6.1.1). Catalysed by aspartate aminotransferase: LDL70_10400, LDL70_16645.
- L-Cysteate <=> 3-Sulfopyruvate. L-Cysteate + 2-Oxoglutarate <=> 3-Sulfopyruvate + L-Glutamate (R02433, EC 2.6.1.1). Catalysed by aspartate aminotransferase: LDL70_10400, LDL70_16645.
- L-Cystine => Thiocysteine. L-Cystine + H2O <=> Pyruvate + Ammonia + Thiocysteine (R02408, EC 4.4.1.13). Catalysed by cysteine-S-conjugate beta-lyase: LDL70_04940.
- L-Serine => Dehydroalanine. L-Serine <=> Dehydroalanine + H2O (R00590, EC 4.3.1.17). Catalysed by L-serine dehydratase: LDL70_08090.
- O-Phospho-L-serine <=> 3-Phosphonooxypyruvate. O-Phospho-L-serine + 2-Oxoglutarate <=> 3-Phosphonooxypyruvate + L-Glutamate (R04173, EC 2.6.1.52). Catalysed by phosphoserine aminotransferase: LDL70_13100.
- 3-Phosphonooxypyruvate <=> 3-Phospho-D-glycerate. 3-Phospho-D-glycerate + NAD+ <=> 3-Phosphonooxypyruvate + NADH + H+ (R01513, EC 1.1.1.95). Catalysed by D-3-phosphoglycerate dehydrogenase / 2-oxoglutarate reductase: serA (LDL70_13095).
- O-Phospho-L-serine => L-Cysteine. O-Phospho-L-serine + Hydrogen sulfide <=> L-Cysteine + Orthophosphate (R07274, EC 2.5.1.47). Catalysed by cysteine synthase: LDL70_06800, cysK.
- (2R)-3-Sulfolactate <=> 3-Sulfopyruvate. (2R)-3-Sulfolactate + NAD+ <=> 3-Sulfopyruvate + NADH + H+ (R07136, EC 1.1.1.37). Catalysed by malate dehydrogenase: mdh (LDL70_14915).

[Modules complete in this genome]
- Cysteine biosynthesis, serine => cysteine (M00021)
- Methionine degradation (M00035)
